Organism: Homo sapiens

Components:
KCNA6 (Potassium voltage-gated channel subfamily A member 6, UniProt P17658)
KCNA3 (Potassium voltage-gated channel subfamily A member 3, UniProt P22001)
VAT1 (NADPH-dependent quinone oxidoreductase VAT1, UniProt Q99536)
DOLK (Dolichol kinase, UniProt Q9UPQ8)

hu.MAP: huMAP3_08542.1
Evidence: machine learning method evidence used in automatic assertion (ECO:0008004)

Complex: Predicted complex DOLK-KCNA3-KCNA6-VAT1
Complex Portal accession: CPX-16303